# Ether lipid metabolism - Telmatherina bonti
KEGG pathway tbt00565
Organism: Telmatherina bonti
Genes are placed on KEGG's reference pathway by orthology. The organism may not use every step.
Only part of this genome's gene assignments is listed here.
Class: Metabolism > Lipid metabolism

Reactions:
  1-(1-Alkenyl)-sn-glycero-3-phosphocholine => sn-Glycero-3-phosphocholine. 1-(1-Alkenyl)-sn-glycero-3-phosphocholine + H2O <=> Aldehyde + sn-Glycero-3-phosphocholine (R02745, EC 3.3.2.2). Catalysed by alkenylglycerophosphocholine hydrolase: tmem86b (306764902), tmem86a (306770528).
  sn-Glycero-3-phosphoethanolamine => 1-(1-Alkenyl)-sn-glycero-3-phosphoethanolamine. 1-(1-Alkenyl)-sn-glycero-3-phosphoethanolamine + H2O <=> Aldehyde + sn-Glycero-3-phosphoethanolamine (R03415, EC 3.3.2.2). Catalysed by alkenylglycerophosphocholine hydrolase: tmem86b, tmem86a.
  O-1-Alk-1-enyl-2-acyl-sn-glycero-3-phosphoethanolamine => 1-(1-Alkenyl)-sn-glycero-3-phosphoethanolamine. O-1-Alk-1-enyl-2-acyl-sn-glycero-3-phosphoethanolamine + H2O <=> 1-(1-Alkenyl)-sn-glycero-3-phosphoethanolamine + Carboxylate (R07379, EC 3.1.1.4). Catalysed by secretory phospholipase A2: pla2g10 (306765511), LOC306768671 (306768671), pla2g12a (306774505), LOC306774581 (306774581); cytosolic phospholipase A2: pla2g4ab (306759372); calcium-independent phospholipase A2: pla2g6 (306774852).
  1-(1-Alkenyl)-sn-glycero-3-phosphoethanolamine => 1-(1-Alkenyl)-sn-glycero-3-phosphate. 1-(1-Alkenyl)-sn-glycero-3-phosphoethanolamine + H2O <=> 1-(1-Alkenyl)-sn-glycero-3-phosphate + Ethanolamine (R07388, EC 3.1.4.39). Catalysed by ectonucleotide pyrophosphatase/phosphodiesterase family member 2: enpp2 (306756453), enpp2l (306769826); lysophospholipase D: gdpd1 (306760569).
  1-Radyl-2-acyl-sn-glycero-3-phosphocholine => 1-Organyl-2-lyso-sn-glycero-3-phosphocholine. 1-Radyl-2-acyl-sn-glycero-3-phosphocholine + H2O <=> 1-Organyl-2-lyso-sn-glycero-3-phosphocholine + Carboxylate (R07387, EC 3.1.1.4). Catalysed by secretory phospholipase A2: pla2g10, LOC306768671, pla2g12a, LOC306774581; cytosolic phospholipase A2: pla2g4ab; calcium-independent phospholipase A2: pla2g6.
  2-Acyl-1-alkyl-sn-glycero-3-phosphate => 1-Alkyl-2-acylglycerol. 2-Acyl-1-alkyl-sn-glycero-3-phosphate + H2O <=> 1-Alkyl-2-acylglycerol + Orthophosphate (R04162, EC 3.1.3.4). Catalysed by phospholipid phosphatase: LOC306758143 (306758143), plpp3 (306759408), plpp2b (306760015), LOC306764418 (306764418), ppap2d (306765509), plpp1a (306768410), LOC306772107 (306772107), LOC306774955 (306774955).
  Galactosyl-1-alkyl-2-acylglycerol => Seminolipid. 3'-Phosphoadenylyl sulfate + Galactosyl-1-alkyl-2-acylglycerol <=> Adenosine 3',5'-bisphosphate + Seminolipid (R10805, EC 2.8.2.11). Catalysed by galactosylceramide sulfotransferase: gal3st1a (306764223).
